One subsystem of EMBL GEMs Propionispora vibrioides DSM 13305, a genome-scale metabolic model of Propionispora vibrioides DSM 13305: 22 reactions and 30 genes.
The model file names no subsystems; reactions are grouped by the subsystem or pathway that their identifiers have in BiGG, VMH, KEGG or MetaCyc, so a group may be only a fragment of its pathway.

reaction | equation | compartment | EC | gene rule | PMID
3-deoxy-D-arabino-heptulosonate 7-phosphate synthetase | D-Erythrose 4-phosphate + H2O + Phosphoenolpyruvate → 2-Dehydro-3-deoxy-D-arabino-heptonate 7-phosphate + Phosphate | cytosol | 2.5.1.54 | WP_091751130.1 or WP_091751674.1 | -
3-dehydroquinate synthase | 2-Dehydro-3-deoxy-D-arabino-heptonate 7-phosphate → 3-Dehydroquinate + Phosphate | cytosol | 4.2.3.4 | WP_091743589.1 | -
3-dehydroquinate dehydratase, irreversible | 3-Dehydroquinate → 3-Dehydroshikimate + H2O | cytosol | 4.2.1.10 | WP_091743364.1 | -
Shikimate dehydrogenase | 3-Dehydroshikimate + H+ + NADPH ⇌ NADP+ + Shikimate | cytosol | 1.1.1.282 | WP_091743604.1 | -
Shikimate kinase | ATP + Shikimate → ADP + H+ + Shikimate 5-phosphate | cytosol | 2.7.1.71 | WP_091743590.1 | -
3-phosphoshikimate 1-carboxyvinyltransferase | Phosphoenolpyruvate + Shikimate 5-phosphate ⇌ 5-O-(1-Carboxyvinyl)-3-phosphoshikimate + Phosphate | cytosol | 2.5.1.19 | WP_091744680.1 | -
Chorismate synthase | 5-O-(1-Carboxyvinyl)-3-phosphoshikimate → Chorismate + Phosphate | cytosol | 4.2.3.5 | WP_091743591.1 | -
Anthranilate synthase | Chorismate + L-Glutamine → Anthranilate + L-Glutamate + H+ + Pyruvate | cytosol | 4.1.3.27 | WP_091749065.1 or (WP_091749062.1 and WP_091749065.1) | -
Anthranilate phosphoribosyltransferase | Anthranilate + 5-Phospho-alpha-D-ribose 1-diphosphate → Diphosphate + N-(5-Phospho-D-ribosyl)anthranilate | cytosol | 2.4.2.18 | WP_091749065.1 or WP_091749067.1 | -
Phosphoribosylanthranilate isomerase (irreversible) | N-(5-Phospho-D-ribosyl)anthranilate → 1-(2-Carboxyphenylamino)-1-deoxy-D-ribulose 5-phosphate | cytosol | 5.3.1.24 | WP_091749073.1 | -
Indole-3-glycerol-phosphate synthase | 1-(2-Carboxyphenylamino)-1-deoxy-D-ribulose 5-phosphate + H+ → C'-(3-Indolyl)-glycerol 3-phosphate + CO2 + H2O | cytosol | 4.1.1.48 | WP_091749070.1 | -
Tryptophan synthase (indoleglycerol phosphate) | C'-(3-Indolyl)-glycerol 3-phosphate + L-Serine → Glyceraldehyde 3-phosphate + H2O + L-Tryptophan | cytosol | 4.2.1.20 | (WP_091747735.1 and WP_091749078.1) or (WP_091749076.1 and WP_091749078.1) | -
Tryptophan synthase (indoleglycerol phosphate) | C'-(3-Indolyl)-glycerol 3-phosphate → Glyceraldehyde 3-phosphate + Indole | cytosol | 4.2.1.20 | WP_091749078.1 | -
Tryptophan synthase (indole) | Indole + L-Serine → H2O + L-Tryptophan | cytosol | 4.2.1.20 | WP_091747735.1 or WP_091749076.1 | -
Phenylalanine transaminase | 2-Oxoglutarate + L-Phenylalanine ⇌ L-Glutamate + Phenylpyruvate | cytosol | 2.6.1.9 | WP_091743713.1 or WP_091743729.1 or WP_091743760.1 or WP_091744743.1 or WP_091746623.1 or WP_091747392.1 or WP_091750760.1 or WP_091751683.1 | -
Tyrosine transaminase | 2-Oxoglutarate + L-Tyrosine ⇌ 3-(4-Hydroxyphenyl)pyruvate + L-Glutamate | cytosol | 2.6.1.1, 2.6.1.5, 2.6.1.57 | WP_091743713.1 or WP_091743760.1 or WP_091744743.1 or WP_091746623.1 or WP_091747392.1 or WP_091751683.1 | -
Indolepyruvate ferredoxin oxidoreductase (hydroxyphenylpyvurate) | 3-(4-Hydroxyphenyl)pyruvate + CoA + Ferredoxin (oxidized form 4:2) ⇌ CO2 + H+ + 4 Hydroxyphenylacetyl CoA C29H42N7O18P3S + Ferredoxin (reduced form 4:2) | cytosol | - | WP_091743456.1 and WP_091743457.1 | -
Indolepyruvate ferredoxin oxidoreductase (phenylpyvurate) | CoA + Phenylpyruvate + Ferredoxin (oxidized form 4:2) ⇌ CO2 + H+ + Phenylacetyl-CoA + Ferredoxin (reduced form 4:2) | cytosol | - | WP_091743456.1 and WP_091743457.1 | -
Indolepyruvate ferredoxin oxidoreductase | CoA + Indolepyruvate + Ferredoxin (oxidized form 4:2) ⇌ CO2 + H+ + Ferredoxin (reduced form 4:2) + S-2-(indol-3-yl)acetyl-CoA | cytosol | - | WP_091743456.1 and WP_091743457.1 | -
Chorismate mutase | Chorismate → Prephenate | cytosol | 5.4.99.5 | WP_091744715.1 or WP_091749115.1 or WP_091751130.1 or WP_091751998.1 | -
Prephenate dehydrogenase | NAD+ + Prephenate → 3-(4-Hydroxyphenyl)pyruvate + CO2 + NADH | cytosol | 1.3.1.12 | WP_091751133.1 | -
Prephenate dehydratase | H+ + Prephenate → CO2 + H2O + Phenylpyruvate | cytosol | 4.2.1.91 | WP_091749115.1 | -

Genes: WP_091749065.1, WP_091749067.1, WP_091749062.1, WP_091744715.1, WP_091749115.1, WP_091751130.1, WP_091751998.1, WP_091743591.1, WP_091751674.1, WP_091743589.1, WP_091743364.1, WP_091749070.1, WP_091743456.1, WP_091743457.1, WP_091743713.1, WP_091743729.1, WP_091743760.1, WP_091744743.1, WP_091746623.1, WP_091747392.1, WP_091750760.1, WP_091751683.1, WP_091751133.1, WP_091749073.1, WP_091744680.1, WP_091743604.1, WP_091743590.1, WP_091747735.1, WP_091749078.1, WP_091749076.1

Subsystem: Tyrosine, Tryptophan, and Phenylalanine Metabolism